One subsystem of 1192864.20 (emmamglass/ProbioticsAndWomensHealth), a genome-scale metabolic model of Leptospira mayottensis 200901116: 17 reactions and 23 genes.
The model file names no subsystems; reactions are grouped by the subsystem or pathway that their identifiers have in BiGG, VMH, KEGG or MetaCyc, so a group may be only a fragment of its pathway.
The model names genes by KEGG entries, such as cthe:Chro_2389. These are probably homologs, not this organism's own genes.

1. Aminoacetone:Oxygen Oxidoreductase(Deaminating), EC 1.4.3.21, 1.4.3.4
   Aminoacetone + H2O + O2 => 2-Oxopropanal + NH3 + H2O2  (cytosol)
   Genes: cthe:Chro_2389 or pgs:CPT03_09920

2. L-O-Phosphoserine phosphohydrolase, EC 3.1.3.3
   phosphoserine + H2O => L-Serine + Phosphate  (cytosol)
   Genes: lmay:DPV73_13715

3. Cdp-Diacylglycerol:L-Serine 3-Phosphatidyltransferase, EC 2.7.8.8
   CDP-diacylglycerol + L-Serine <=> ps_BS + CMP + H+  (cytosol)
   Genes: lmay:DPV73_11580

4. 5,10-Methylenetetrahydrofolate:glycine hydroxymethyltransferase, EC 2.1.2.1
   L-Serine + Tetrahydrofolate <=> H2O + Glycine + 5-10-Methylenetetrahydrofolate  (cytosol)
   Genes: lmay:DPV73_17170

5. Glycine-Cleavage Complex (Lipoylprotein), Mitochondrial, EC 1.4.4.2
   Glycine + H+ + Lipoylprotein <=> S-Aminomethyldihydrolipoylprotein + CO2  (cytosol)
   Genes: lmay:DPV73_07045

6. S-Aminomethyldihydrolipoylprotein:(6S)-Tetrahydrofolate Aminomethyltransferase (Ammonia-Forming), EC 2.1.2.10
   Tetrahydrofolate + S-Aminomethyldihydrolipoylprotein <=> NH3 + 5-10-Methylenetetrahydrofolate + Dihydrolipolprotein  (cytosol)
   Genes: lmay:DPV73_07055

7. dihydrolipoylprotein:NAD+ oxidoreductase, EC 1.8.1.4
   Dihydrolipolprotein + NAD <=> Lipoylprotein + NADH + H+  (cytosol)
   Genes: lbl:LBL_1389 or lmay:DPV73_17140 or lmay:DPV73_11120

8. Tryptophan Synthase, EC 4.2.1.20
   L-Serine + Indoleglycerol phosphate <=> H2O + L-Tryptophan + Glyceraldehyde3-phosphate  (cytosol)
   Genes: lmay:DPV73_10645 or lmay:DPV73_10650

9. R09800, EC 3.5.4.44
   Ectoine + H2O <=> (2S)-2-acetamido-4-aminobutanoate  (cytosol)
   Genes: htq:FRZ44_08400 or gai:IMCC3135_07185

10. ATP:L-homoserine O-phosphotransferase, EC 2.7.1.39
   L-Homoserine + ATP => O-Phospho-L-homoserine + ADP + H+  (cytosol)
   Genes: lmay:DPV73_13660

11. O-Phospho-L-homoserine phospho-lyase (adding water), EC 4.2.3.1, 4.2.99.2
   H2O + O-Phospho-L-homoserine => L-Threonine + Phosphate  (cytosol)
   Genes: lmay:DPV73_08075

12. Aspartate Kinase, EC 2.7.2.4
   ATP + L-Aspartate <=> 4-Phospho-L-aspartate + ADP  (cytosol)
   Genes: lmay:DPV73_02385

13. Aspartate-Semialdehyde Dehydrogenase, EC 1.2.1.11
   NADPH + H+ + 4-Phospho-L-aspartate <=> L-Aspartate4-semialdehyde + NADP + Phosphate  (cytosol)
   Genes: lmay:DPV73_19300 or kci:CKCE_0405

14. Homoserine Dehydrogenase, EC 1.1.1.3
   NAD + L-Homoserine <=> NADH + H+ + L-Aspartate4-semialdehyde  (cytosol)
   Genes: lmay:DPV73_06395

15. Homoserine Dehydrogenase, EC 1.1.1.3
   NADP + L-Homoserine <=> NADPH + H+ + L-Aspartate4-semialdehyde  (cytosol)
   Genes: lmay:DPV73_06395

16. 3Php Transaminase, EC 2.6.1.52
   2-Oxoglutarate + phosphoserine <=> 3-Phosphonooxypyruvate + L-Glutamate  (cytosol)
   Genes: lmay:DPV73_06935

17. Phosphoglycerate Dehydrogenase, EC 1.1.1.95
   NAD + 3-Phosphoglycerate <=> NADH + H+ + 3-Phosphonooxypyruvate  (cytosol)
   Genes: lwl:FHG68_08430 or lmay:DPV73_15245

Subsystem: Glycine, serine and threonine metabolism